Peptidoglycan biosynthesis in Allocatelliglobosispora scoriae

Class: Cell wall biogenesis. Proteins placed by automatic annotation (unreviewed entries).

Member: D-alanine--D-alanine ligase (EC 6.3.2.4). Genes: ddl (F4553_004385, A0A841BU89), ddl (F4553_005618, A0A841BVG9), ddl (F4553_007417, A0A841C4B6)
  2 D-alanine + ATP = D-alanyl-D-alanine + ADP + phosphate + H(+) [RHEA:11224]
Member: UDP-N-acetylmuramate dehydrogenase (EC 1.3.1.98). Genes: murB (F4553_003495, A0A841BRV0)
  UDP-N-acetyl-alpha-D-muramate + NADP(+) = UDP-N-acetyl-3-O-(1-carboxyvinyl)-alpha-D-glucosamine + NADPH + H(+) [RHEA:12248]
Member: glutamate racemase (EC 5.1.1.3). Genes: murI (F4553_003533, A0A841BPF7)
  L-glutamate = D-glutamate [RHEA:12813]
Member: UDP-N-acetylmuramoyl-L-alanine--D-glutamate ligase (EC 6.3.2.9). Genes: murD (F4553_002749, A0A841BRD6)
  UDP-N-acetyl-alpha-D-muramoyl-L-alanine + D-glutamate + ATP = UDP-N-acetyl-alpha-D-muramoyl-L-alanyl-D-glutamate + ADP + phosphate + H(+) [RHEA:16429]
Member: UDP-N-acetylglucosamine 1-carboxyvinyltransferase (EC 2.5.1.7). Genes: murA (F4553_002861, A0A841BRX9), murA (F4553_005484, A0A841BZA6)
  phosphoenolpyruvate + UDP-N-acetyl-alpha-D-glucosamine = UDP-N-acetyl-3-O-(1-carboxyvinyl)-alpha-D-glucosamine + phosphate [RHEA:18681]
Member: UDP-N-acetylmuramate--L-alanine ligase (EC 6.3.2.8). Genes: murC (F4553_002746, A0A841BJT4)
  UDP-N-acetyl-alpha-D-muramate + L-alanine + ATP = UDP-N-acetyl-alpha-D-muramoyl-L-alanine + ADP + phosphate + H(+) [RHEA:23372]
Member: UDP-N-acetylmuramoyl-L-alanyl-D-glutamate--2,6-diaminopimelate ligase (EC 6.3.2.13). Genes: murE (F4553_002752, A0A841BR27)
  UDP-N-acetyl-alpha-D-muramoyl-L-alanyl-D-glutamate + meso-2,6-diaminopimelate + ATP = UDP-N-acetyl-alpha-D-muramoyl-L-alanyl-gamma-D-glutamyl-meso-2,6-diaminopimelate + ADP + phosphate + H(+) [RHEA:23676]
Member: UDP-N-acetylmuramoyl-tripeptide--D-alanyl-D-alanine ligase (EC 6.3.2.10). Genes: murF (F4553_002751, A0A841BRK1)
  D-alanyl-D-alanine + UDP-N-acetyl-alpha-D-muramoyl-L-alanyl-gamma-D-glutamyl-meso-2,6-diaminopimelate + ATP = UDP-N-acetyl-alpha-D-muramoyl-L-alanyl-gamma-D-glutamyl-meso-2,6-diaminopimeloyl-D-alanyl-D-alanine + ADP + phosphate + H(+) [RHEA:28374]
Member: phospho-N-acetylmuramoyl-pentapeptide-transferase (EC 2.7.8.13). Genes: mraY (F4553_000916, A0A841BEM6), mraY (F4553_002750, A0A841BRD8)
  UDP-N-acetyl-alpha-D-muramoyl-L-alanyl-gamma-D-glutamyl-meso-2,6-diaminopimeloyl-D-alanyl-D-alanine + di-trans,octa-cis-undecaprenyl phosphate = di-trans,octa-cis-undecaprenyl diphospho-N-acetyl-alpha-D-muramoyl-L-alanyl-D-glutamyl-meso-2,6-diaminopimeloyl-D-alanyl-D-alanine + UMP [RHEA:28386]
Member: undecaprenyldiphospho-muramoylpentapeptide beta-N-acetylglucosaminyltransferase (EC 2.4.1.227). Genes: murG (F4553_002747, A0A841BPR7)
  di-trans,octa-cis-undecaprenyl diphospho-N-acetyl-alpha-D-muramoyl-L-alanyl-D-glutamyl-meso-2,6-diaminopimeloyl-D-alanyl-D-alanine + UDP-N-acetyl-alpha-D-glucosamine = di-trans,octa-cis-undecaprenyl diphospho-[N-acetyl-alpha-D-glucosaminyl-(1->4)]-N-acetyl-alpha-D-muramoyl-L-alanyl-D-glutamyl-meso-2,6-diaminopimeloyl-D-alanyl-D-alanine + UDP + H(+) [RHEA:31227]
Member: lipid II isoglutaminyl synthase (glutamine-hydrolyzing) (EC 6.3.5.13); glutaminase (EC 3.5.1.2). Genes: gatD (F4553_002759, A0A841BRF3)
  beta-D-GlcNAc-(1->4)-Mur2Ac(oyl-L-Ala-gamma-D-Glu-L-Lys-D-Ala-D-Ala)-di-trans,octa-cis-undecaprenyl diphosphate + L-glutamine + ATP + H2O = beta-D-GlcNAc-(1->4)-Mur2Ac(oyl-L-Ala-D-isoglutaminyl-L-Lys-D-Ala-D-Ala)-di-trans,octa-cis-undecaprenyl diphosphate + L-glutamate + ADP + phosphate + H(+) [RHEA:57928]
  L-glutamine + H2O = L-glutamate + NH4(+) [RHEA:15889]
Member: lipid II isoglutaminyl synthase (glutamine-hydrolyzing) (EC 6.3.5.13). Genes: murT (F4553_002758, A0A841BQC4)
  beta-D-GlcNAc-(1->4)-Mur2Ac(oyl-L-Ala-gamma-D-Glu-L-Lys-D-Ala-D-Ala)-di-trans,octa-cis-undecaprenyl diphosphate + L-glutamine + ATP + H2O = beta-D-GlcNAc-(1->4)-Mur2Ac(oyl-L-Ala-D-isoglutaminyl-L-Lys-D-Ala-D-Ala)-di-trans,octa-cis-undecaprenyl diphosphate + L-glutamate + ADP + phosphate + H(+) [RHEA:57928]
  beta-D-GlcNAc-(1->4)-Mur2Ac(oyl-L-Ala-gamma-D-Glu-L-Lys-D-Ala-D-Ala)-di-trans,octa-cis-undecaprenyl diphosphate + ATP = beta-D-GlcNAc-(1->4)-Mur2Ac(oyl-L-Ala-gamma-D-O-P-Glu-L-Lys-D-Ala-D-Ala)-di-trans,octa-cis-undecaprenyl diphosphate + ADP [RHEA:59488]
  beta-D-GlcNAc-(1->4)-Mur2Ac(oyl-L-Ala-gamma-D-O-P-Glu-L-Lys-D-Ala-D-Ala)-di-trans,octa-cis-undecaprenyl diphosphate + NH4(+) = beta-D-GlcNAc-(1->4)-Mur2Ac(oyl-L-Ala-D-isoglutaminyl-L-Lys-D-Ala-D-Ala)-di-trans,octa-cis-undecaprenyl diphosphate + phosphate + H(+) [RHEA:57932]
Other members. Genes: F4553_001521 (A0A841BN19), F4553_002642 (A0A841BQQ5), F4553_003497 (A0A841BRU1), F4553_003498 (A0A841BSF3), F4553_004720 (A0A841BXC3)
